A KEGG organism pathway
Organism: Pseudoduganella chitinolytica (Prokaryotes > Bacteria > Betaproteobacteria > Pseudoduganella)
The steps and any description are KEGG's general ones. This genome's genes are matched to them by orthology.

[Reaction sequence 1]
1) L-Glutamate => gamma-L-Glutamyl-L-cysteine. ATP + L-Glutamate + L-Cysteine <=> ADP + Orthophosphate + gamma-L-Glutamyl-L-cysteine (R00894, EC 6.3.2.2). Catalysed by glutamate---cysteine ligase: gshA (PX653_16880), gshA (PX653_20825); glutamate---cysteine ligase / carboxylate-amine ligase: PX653_04000.
2) gamma-L-Glutamyl-L-cysteine => Glutathione. ATP + gamma-L-Glutamyl-L-cysteine + Glycine <=> ADP + Orthophosphate + Glutathione (R00497, EC 6.3.2.3). Catalysed by glutathione synthase: gshB (PX653_16875).

[Further reactions]
- 5-Oxoproline => L-Glutamate. ATP + 5-Oxoproline + 2 H2O <=> ADP + Orthophosphate + L-Glutamate (R00251, EC 3.5.2.9). Catalysed by 5-oxoprolinase (ATP-hydrolysing): PX653_06915.
- Glutathione => Glutathione disulfide. Hydrogen peroxide + 2 Glutathione <=> Glutathione disulfide + 2 H2O (R00274, EC 1.11.1.9). Catalysed by glutathione peroxidase: PX653_16190, PX653_19790, PX653_21120.
- Glutathione => Cys-Gly + L-Glutamate. Glutathione + H2O <=> Cys-Gly + L-Glutamate (R00494, EC 3.4.19.13). Catalysed by gamma-glutamyltranspeptidase / glutathione hydrolase: ggt (PX653_13420), ggt (PX653_15945).
- Cys-Gly => Glycine + L-Cysteine. Cys-Gly + H2O <=> L-Cysteine + Glycine (R00899, EC 3.4.11.1, 3.4.11.2, 3.4.13.-). Catalysed by leucyl aminopeptidase: PX653_12950; aminopeptidase N: pepN (PX653_25265), pepN (PX653_26930); dipeptidase D: PX653_14370.
- Glutathione + L-Amino acid => (5-L-Glutamyl)-L-amino acid + Cys-Gly. Glutathione + L-Amino acid <=> Cys-Gly + (5-L-Glutamyl)-L-amino acid (R01262, EC 2.3.2.2). Catalysed by gamma-glutamyltranspeptidase / glutathione hydrolase: ggt.
- RX + Glutathione => R-S-Glutathione. RX + Glutathione <=> Halide + R-S-Glutathione (R03522, EC 2.5.1.18). Catalysed by glutathione S-transferase: PX653_01125, PX653_02495, PX653_03910, yfcF (PX653_11760), PX653_13075, PX653_19070, PX653_19665, PX653_19930, gstA (PX653_20960), PX653_21580, PX653_21965, PX653_23740.
- R-S-Glutathione => R-S-Cysteinylglycine + L-Glutamate. R-S-Glutathione + H2O <=> R-S-Cysteinylglycine + L-Glutamate (R03916, EC 2.3.2.2). Catalysed by gamma-glutamyltranspeptidase / glutathione hydrolase: ggt.
- R-S-Cysteinylglycine => S-Substituted L-cysteine + Glycine. R-S-Cysteinylglycine + H2O <=> S-Substituted L-cysteine + Glycine (R04951, EC 3.4.11.1, 3.4.11.2, 3.4.13.-). Catalysed by leucyl aminopeptidase: PX653_12950; aminopeptidase N: pepN; dipeptidase D: PX653_14370.
- Glutathione <=> Cys-Gly + 5-Oxoproline (R11861, EC 4.3.2.7). Catalysed by glutathione-specific gamma-glutamylcyclotransferase: PX653_01930.
- Glutathione => Glutathione disulfide. 2 Glutathione + ROOH <=> Glutathione disulfide + H2O + ROH (R12578, EC 1.11.1.27). Catalysed by glutaredoxin/glutathione-dependent peroxiredoxin: PX653_15740.
- NADP+ => NADPH. Isocitrate + NADP+ <=> 2-Oxoglutarate + CO2 + NADPH + H+ (R00267, EC 1.1.1.42). Catalysed by isocitrate dehydrogenase: icd (PX653_13095), PX653_13105.
- NADP+ => NADPH. beta-D-Glucose 6-phosphate + NADP+ <=> D-Glucono-1,5-lactone 6-phosphate + NADPH + H+ (R02736, EC 1.1.1.363, 1.1.1.49). Catalysed by glucose-6-phosphate 1-dehydrogenase: zwf (PX653_00280), zwf (PX653_10340).
- Putrescine => Spermidine. S-Adenosylmethioninamine + Putrescine <=> 5'-Methylthioadenosine + Spermidine (R01920, EC 2.5.1.16). Catalysed by spermidine synthase: PX653_11245, PX653_21240.
- Cadaverine => Aminopropylcadaverine. S-Adenosylmethioninamine + Cadaverine <=> 5'-Methylthioadenosine + Aminopropylcadaverine (R08359, EC 2.5.1.16). Catalysed by spermidine synthase: PX653_11245, PX653_21240.

Name of this pathway: Glutathione metabolism - Pseudoduganella chitinolytica
KEGG pathway tct00480
Class: Metabolism > Metabolism of other amino acids

[Modules complete in this genome]
- Glutathione biosynthesis, glutamate => glutathione (M00118)
